# Propanoate metabolism - Aquimarina besae
KEGG pathway abez00640
Organism: Aquimarina besae (Prokaryotes > Bacteria > Bacteroidota > Aquimarina)
Projected from a reference pathway through KEGG orthologs, so not all of it need apply to this organism.
Only part of this genome's gene assignments is listed here.
Class: Metabolism > Carbohydrate metabolism

Reactions:
* Propanoyl-CoA <=> Propionyladenylate. Propionyladenylate + CoA <=> AMP + Propanoyl-CoA (R00926, EC 6.2.1.1). Catalysed by acetyl-CoA synthetase: acs (ACE94K_18635).
* Propionyladenylate <=> Propanoate. ATP + Propanoate <=> Diphosphate + Propionyladenylate (R01354, EC 6.2.1.1). Catalysed by acetyl-CoA synthetase: acs.
* Propanoyl phosphate <=> Propanoyl-CoA. Propanoyl-CoA + Orthophosphate <=> Propanoyl phosphate + CoA (R00921, EC 2.3.1.8). Catalysed by phosphate acetyltransferase: pta (ACE94K_18880).
* Enzyme N6-(dihydrolipoyl)lysine => Enzyme N6-(lipoyl)lysine. Enzyme N6-(dihydrolipoyl)lysine + NAD+ <=> Enzyme N6-(lipoyl)lysine + NADH + H+ (R07618, EC 1.8.1.4). Catalysed by dihydrolipoyl dehydrogenase: lpdA (ACE94K_13385), lpdA (ACE94K_16075).
* Acetyl-CoA => Malonyl-CoA. ATP + Acetyl-CoA + HCO3- <=> ADP + Orthophosphate + Malonyl-CoA (R00742, EC 6.4.1.2). Catalysed by acetyl-CoA carboxylase, biotin carboxylase subunit: accC (ACE94K_02970), accC (ACE94K_11920); acetyl-CoA carboxylase carboxyl transferase subunit beta: accD (ACE94K_08745); acetyl-CoA carboxylase biotin carboxyl carrier protein: accB (ACE94K_02965).
* Succinate <=> Succinyl-CoA. ATP + Succinate + CoA <=> ADP + Orthophosphate + Succinyl-CoA (R00405, EC 6.2.1.5). Catalysed by succinyl-CoA synthetase alpha subunit: sucD (ACE94K_14370); succinyl-CoA synthetase beta subunit: sucC (ACE94K_20430).
